IMP biosynthesis via de novo pathway in Mangrovibacterium diazotrophicum

Class: Purine metabolism. Proteins placed by automatic annotation (unreviewed entries).

Sub-pathway: IMP from 5-formamido-1-(5-phospho-D-ribosyl)imidazole-4-carboxamide
Step 1 of 1: IMP cyclohydrolase (EC 3.5.4.10); phosphoribosylaminoimidazolecarboxamide formyltransferase (EC 2.1.2.3). Genes: purH (BC643_4486, A0A419VVI0)
  IMP + H2O = 5-formamido-1-(5-phospho-D-ribosyl)imidazole-4-carboxamide [RHEA:18445]
  (6R)-10-formyltetrahydrofolate + 5-amino-1-(5-phospho-beta-D-ribosyl)imidazole-4-carboxamide = 5-formamido-1-(5-phospho-D-ribosyl)imidazole-4-carboxamide + (6S)-5,6,7,8-tetrahydrofolate [RHEA:22192]

Sub-pathway: N(1)-(5-phospho-D-ribosyl)glycinamide from 5-phospho-alpha-D-ribose 1-diphosphate
Step 2 of 2: phosphoribosylamine--glycine ligase (EC 6.3.4.13). Genes: purD (BC643_2811, A0A419WAG8)
  5-phospho-beta-D-ribosylamine + glycine + ATP = N(1)-(5-phospho-beta-D-ribosyl)glycinamide + ADP + phosphate + H(+) [RHEA:17453]

Sub-pathway: N(2)-formyl-N(1)-(5-phospho-D-ribosyl)glycinamide from N(1)-(5-phospho-D-ribosyl)glycinamide (10-formyl THF route)
Step 1 of 1: phosphoribosylglycinamide formyltransferase 1 (EC 2.1.2.2). Genes: purN (BC643_1870, A0A419W7S2)
  N(1)-(5-phospho-beta-D-ribosyl)glycinamide + (6R)-10-formyltetrahydrofolate = N(2)-formyl-N(1)-(5-phospho-beta-D-ribosyl)glycinamide + (6S)-5,6,7,8-tetrahydrofolate + H(+) [RHEA:15053]

Sub-pathway: N(2)-formyl-N(1)-(5-phospho-D-ribosyl)glycinamide from N(1)-(5-phospho-D-ribosyl)glycinamide (formate route)
Step 1 of 1: phosphoribosylglycinamide formyltransferase 2 (EC 6.3.1.21). Genes: purT (BC643_2096, A0A419W8M9)
  N(1)-(5-phospho-beta-D-ribosyl)glycinamide + formate + ATP = N(2)-formyl-N(1)-(5-phospho-beta-D-ribosyl)glycinamide + ADP + phosphate + H(+) [RHEA:24829]

Sub-pathway: 5-amino-1-(5-phospho-D-ribosyl)imidazole from N(2)-formyl-N(1)-(5-phospho-D-ribosyl)glycinamide
Step 1 of 2: phosphoribosylformylglycinamidine synthase (EC 6.3.5.3). Genes: purL (BC643_3369, A0A419VYA9)
  N(2)-formyl-N(1)-(5-phospho-beta-D-ribosyl)glycinamide + L-glutamine + ATP + H2O = 2-formamido-N(1)-(5-O-phospho-beta-D-ribosyl)acetamidine + L-glutamate + ADP + phosphate + H(+) [RHEA:17129]
Step 2 of 2: phosphoribosylformylglycinamidine cyclo-ligase (EC 6.3.3.1). Genes: BC643_3129 (A0A419WBG5)
  2-formamido-N(1)-(5-O-phospho-beta-D-ribosyl)acetamidine + ATP = 5-amino-1-(5-phospho-beta-D-ribosyl)imidazole + ADP + phosphate + H(+) [RHEA:23032]

Sub-pathway: 5-amino-1-(5-phospho-D-ribosyl)imidazole-4-carboxylate from 5-amino-1-(5-phospho-D-ribosyl)imidazole (N5-CAIR route)
Step 2 of 2: 5-(carboxyamino)imidazole ribonucleotide mutase (EC 5.4.99.18). Genes: purE (BC643_4511, A0A419VVK2)
  5-carboxyamino-1-(5-phospho-D-ribosyl)imidazole + H(+) = 5-amino-1-(5-phospho-D-ribosyl)imidazole-4-carboxylate [RHEA:13193]

Sub-pathway: 5-amino-1-(5-phospho-D-ribosyl)imidazole-4-carboxamide from 5-amino-1-(5-phospho-D-ribosyl)imidazole-4-carboxylate
Step 1 of 2: phosphoribosylaminoimidazolesuccinocarboxamide synthase (EC 6.3.2.6). Genes: purC (BC643_3932, A0A419VXM3)
  5-amino-1-(5-phospho-D-ribosyl)imidazole-4-carboxylate + L-aspartate + ATP = (2S)-2-[5-amino-1-(5-phospho-beta-D-ribosyl)imidazole-4-carboxamido]succinate + ADP + phosphate + 2 H(+) [RHEA:22628]
Step 2 of 2: adenylosuccinate lyase (EC 4.3.2.2). Genes: BC643_1357 (A0A419W6B6)
  (2S)-2-[5-amino-1-(5-phospho-beta-D-ribosyl)imidazole-4-carboxamido]succinate = 5-amino-1-(5-phospho-beta-D-ribosyl)imidazole-4-carboxamide + fumarate [RHEA:23920]
  N(6)-(1,2-dicarboxyethyl)-AMP = fumarate + AMP [RHEA:16853]

Sub-pathway: formate from 10-formyl-5,6,7,8-tetrahydrofolate
Step 1 of 1: formyltetrahydrofolate deformylase (EC 3.5.1.10). Genes: purU (BC643_1583, A0A419W6Z0)
  (6R)-10-formyltetrahydrofolate + H2O = (6S)-5,6,7,8-tetrahydrofolate + formate + H(+) [RHEA:19833]
